CRISPR-Cas system in Gleimia hominis UMB0859

Genome GCF_002871945.2 (Actinomycetota); 6 of 46 orthologous groups present.

- Cas3, CRISPR-Cas type I system-associated endonuclease/helicase Cas3 (COG1203): CJ187_RS08715 (WP_102216437.1, 568 aa), CJ187_RS08720 (WP_102216436.1, 463 aa)
- Cas1, CRISPR-Cas system-associated integrase Cas1 (COG1518): CJ187_RS08685 (WP_102216442.1, 325 aa)
- Cas5, CRISPR/Cas system-associated protein Cas5, RAMP superfamily (COG1688): CJ187_RS08695 (WP_102216441.1, 243 aa)
- Cas6e, CRISPR-Cas system endoribonuclease Cas6e, RAMP superfamily (COG5934): CJ187_RS08700 (WP_102216440.1, 374 aa)
- Cas8e, CRISPR-Cas system type I-E effector complex large subunit Cas8e (COG5942): CJ187_RS08710 (WP_102216438.1, 555 aa)
- Cse2gr11, CRISPR-Cas system type I-E effector complex small subunit Cse2 (COG5949): CJ187_RS08705 (WP_102216439.1, 221 aa)
Not found in this genome: Csm5 (COG1332), Cmr4 (COG1336), Csm3 (COG1337), Cas2 (COG1343), Cas10 (COG1353), Cmr1 (COG1367), Csm2 (COG1421), Cas4 (COG1468), Csx1 (COG1517), Csm4 (COG1567), Cas6 (COG1583), Cmr6 (COG1604), Cmr3 (COG1769), Cas7 (COG1857), Cas3 (COG2254), Cmr5 (COG3337), Csa3 (COG3415), Cas9 (COG3513), Cas7 (COG3649), Csm6 (COG4006), Cas4 (COG4343), Cas6a (COG5551), Cas10d (COG5930), Cas12a (COG5931), Cas3f (COG5932), Cas5f (COG5933), Cas6f (COG5935), Cas7f (COG5936), Cas8a4 (COG5937), Cas8b1 (COG5938), Cas8b2 (COG5939), Cas8b3 (COG5940), Cas8c (COG5941), Cas8f (COG5943), Cas8g1 (COG5944), Csb1gr7 (COG5945), Csb5gr5 (COG5946), Csc1gr5 (COG5947), Csc2gr7 (COG5948), Csx10gr5 (COG5950)
